Amino acid metabolism > amino acid racemization > PLP-dependent serine racemase
Lactuca sativa, MapMan bin assignment (PLAZA 5.0)

Identifier: 4.3.1
Parent bin: Amino acid metabolism > amino acid racemization

Genes assigned to this bin (1):
- Lsat_1_v5_gn_3_7600
